Target: A6JGI2
Organism: Rattus norvegicus (translated from human by orthology)
Identifier: A6JGI2

Regulation collected from pathway and interaction resources:
- B0BMU5 induces transcription of A6JGI2 [ExTRI, GEREDB, IntAct, NTNU.Curated, Pavlidis2021, SIGNOR, TRRUST, DoRothEA confidence A; PMID 16954384, 17068183]
- A0A8I5ZW83 induces transcription of A6JGI2 [ExTRI, NTNU.Curated, Pavlidis2021; PMID 16954384]
- A6IHU9 induces transcription of A6JGI2 [ExTRI, NTNU.Curated, Pavlidis2021; PMID 16954384]
- Foxp3 regulates transcription of A6JGI2 [HTRIdb; PMID 20554955]
- Tcf12 (Transcription factor 12) induces transcription of A6JGI2 [Pavlidis2021; PMID 21828274]
- Tcf3 induces transcription of A6JGI2 [Pavlidis2021; PMID 21828274]